Organism: Cucumis melo

Inferred computationally, by protein orthology, from the curated rice pathway; names of forms and residue numbers follow that pathway's proteins.

Steps in order:

Reaction 1: Glycerol kinase
Inputs: ATP + Glycerol
Outputs: ADP + G3P
Location: cytosol
Catalyst: LOC103499817, glycerol kinase activity (EC 2.7.1.30)
Where:
  G3P = sn-glycerol 3-phosphate(2-)
Next: step 2

Reaction 2: Glycerol-3-phosphate dehydrogenase
Inputs: G3P + ubiquinone
Outputs: DHAP + ubiquinol
Location: cytosol
Catalyst: LOC103496445, glycerol-3-phosphate dehydrogenase (quinone) activity (EC 1.1.5.3)
Where:
  ubiquinone = ubiquinones
  DHAP = glycerone phosphate(2-)

Genes (2): LOC103496445, LOC103499817

Pathway: Glycerol degradation I
Plant Reactome R-CML-1119321; GO: glycerol catabolic process (GO:0019563)

Part of: Carbohydrate metabolism